Protein translocation > nucleus > nucleocytoplasmic transport > cargo receptor activities > transport karyopherin (PLANTKAP)
Hordeum vulgare, MapMan bin assignment (PLAZA 5.0)

Identifier: 23.5.1.2.16
Parent bin: Protein translocation > nucleus > nucleocytoplasmic transport > cargo receptor activities

Genes assigned to this bin (1):
- Horvu_MOREX_4H01G186900
